Organism: Pseudoxanthomonas suwonensis. Proteins placed by automatic annotation (unreviewed entries).

Sub-pathway: GDP-L-fucose from GDP-alpha-D-mannose
Step 2 of 2: GDP-L-fucose synthase (EC 1.1.1.271). Genes: fcl (WQ53_08550, A0A0E3Z0V2), fcl (WQ53_11205, A0A0E3Z343)
  GDP-beta-L-fucose + NADP(+) = GDP-4-dehydro-alpha-D-rhamnose + NADPH + H(+) [RHEA:18885]

Pathway: GDP-L-fucose biosynthesis via de novo pathway (nucleotide-sugar biosynthesis) in Pseudoxanthomonas suwonensis.
